Phosphatidylethanolamine biosynthesis in Nonomuraea deserti

Class: Phospholipid metabolism. Proteins placed by automatic annotation (unreviewed entries).

Sub-pathway: phosphatidylethanolamine from CDP-diacylglycerol
Step 2 of 2: phosphatidylserine decarboxylase (EC 4.1.1.65). Genes: psd (E1292_38265, A0A4R4UWI6)
  a 1,2-diacyl-sn-glycero-3-phospho-L-serine + H(+) = a 1,2-diacyl-sn-glycero-3-phosphoethanolamine + CO2 [RHEA:20828]
